Gut microbiome atlas model msp_0233: Steroid hormone biosynthesis
Organism: unclassified Lachnoclostridium (metagenomic species pangenome msp_0233)
4 reactions.
The model file names no subsystems; reactions are grouped by the subsystem or pathway that their identifiers have in BiGG, VMH, KEGG or MetaCyc, so a group may be only a fragment of its pathway.

reaction | equation | compartment | EC | gene rule | PMID
3beta-Hydroxyandrost-5-en-17-one 3-sulfate sulfohydrolase | H2O + Dehydroepiandrosterone sulfate → Sulfate + H+ + DHA | cytosol | 3.1.6.2 | - | -
Cholesterol-sulfate sulfohydrolase | Sulfate + Cholesterol ⇌ H2O + Cholesterol sulfate | cytosol | 3.1.6.2 | - | -
Pregnenolone-sulfate sulfohydrolase | Sulfate + Pregnenolone ⇌ H2O + Pregnenolone sulfate | cytosol | 3.1.6.2 | - | -
Estrone 3-sulfate sulfohydrolase | H2O + Estrone 3-sulfate → Sulfate + H+ + Estrone | cytosol | 3.1.6.1 | - | -